A KEGG organism pathway
Organism: Cellulosimicrobium cellulans (Prokaryotes > Bacteria > Actinomycetota > Cellulosimicrobium)
Genes are placed on KEGG's reference pathway by orthology. The organism may not use every step.

## Reactions
  Sphingosine 1-phosphate => Ethanolamine phosphate. Sphingosine 1-phosphate <=> Ethanolamine phosphate + Hexadecenal (R06516, EC 4.1.2.27). Catalysed by sphinganine-1-phosphate aldolase: CBR64_15625.
  Sphinganine 1-phosphate => Ethanolamine phosphate. Sphinganine 1-phosphate <=> Ethanolamine phosphate + Hexadecanal (R02464, EC 4.1.2.27). Catalysed by sphinganine-1-phosphate aldolase: CBR64_15625.
  Digalactosylceramide => Galactosylceramide. Digalactosylceramide + H2O <=> Galactosylceramide + D-Galactose (R04019, EC 3.2.1.22). Catalysed by alpha-galactosidase: CBR64_06720.
  Gangliotriaosylceramide-II3 sulfate => Lactosylceramide sulfate. Gangliotriaosylceramide-II3 sulfate + H2O <=> Lactosylceramide sulfate + N-Acetyl-D-galactosamine (R12963, EC 3.2.1.52). Catalysed by hexosaminidase: CBR64_02715, CBR64_03455, CBR64_14335.
  GM4 => Galactosylceramide. Galactosylceramide + N-Acetylneuraminate <=> GM4 + H2O (R04018, EC 3.2.1.18). Catalysed by sialidase-1: CBR64_08430.
  Globoside => alpha-D-Galactosyl-(1->4)-beta-D-galactosyl-(1->4)-beta-D-glucosyl-(1<->1)-ceramide. alpha-D-Galactosyl-(1->4)-beta-D-galactosyl-(1->4)-beta-D-glucosyl-(1<->1)-ceramide + N-Acetyl-D-galactosamine <=> Globoside + H2O (R04184, EC 3.2.1.52). Catalysed by hexosaminidase: CBR64_02715, CBR64_03455, CBR64_14335.
  alpha-D-Galactosyl-(1->4)-beta-D-galactosyl-(1->4)-beta-D-glucosyl-(1<->1)-ceramide => Lactosylceramide. alpha-D-Galactosyl-(1->4)-beta-D-galactosyl-(1->4)-beta-D-glucosyl-(1<->1)-ceramide + H2O <=> D-Galactose + Lactosylceramide (R03618, EC 3.2.1.22). Catalysed by alpha-galactosidase: CBR64_06720.
  N-Acetyl-D-galactosaminyl-(N-acetylneuraminyl)-D-galactosyl-D-glucosylceramide => GM3. N-Acetyl-D-galactosaminyl-(N-acetylneuraminyl)-D-galactosyl-D-glucosylceramide + H2O <=> GM3 + N-Acetyl-D-galactosamine (R04586, EC 3.2.1.52). Catalysed by hexosaminidase: CBR64_02715, CBR64_03455, CBR64_14335.
  GM3 => Lactosylceramide. Lactosylceramide + N-Acetylneuraminate <=> GM3 + H2O (R03491, EC 3.2.1.18). Catalysed by sialidase-1: CBR64_08430.
  GA2 => Lactosylceramide. GA2 + H2O <=> Lactosylceramide + N-Acetyl-D-galactosamine (R03492, EC 3.2.1.52). Catalysed by hexosaminidase: CBR64_02715, CBR64_03455, CBR64_14335.

Name of this pathway: Sphingolipid metabolism - Cellulosimicrobium cellulans
KEGG pathway cceu00600
Class: Metabolism > Lipid metabolism
